One subsystem of AGORA2 Rhizobium leguminosarum Vaf 108, a genome-scale metabolic model of Rhizobium leguminosarum Vaf 108, version 2.01: 25 reactions and 25 genes.

1. glucosamine-1-phosphate N-acetyltransferase, EC 2.3.1.157
   Acetyl-CoA + D-Glucosamine 1-phosphate -> N-Acetyl-D-glucosamine 1-phosphate + CoA + H+  (cytosol)
   Genes: (BMW22_RS38745 or BMW22_RS09240) and (BMW22_RS38745 or BMW22_RS09240)

2. glutamine synthetase (uaaAgld), EC 6.3.1.2
   ATP + Ammonium + Undecaprenyl-diphospho-N-acetylmuramoyl-(N-acetylglucosamine)-L-alanyl-D-glutamyl-L-lysyl-D-alanyl-D-alanine -> ADP + H+ + phosphate + Undecaprenyl-diphospho-N-acetylmuramoyl-(N-acetylglucosamine)-L-alanyl-D-glutaminyl-L-lysyl-D-alanyl-D-alanine  (cytosol)
   Genes: BMW22_RS34325 or BMW22_RS09185 or BMW22_RS39870

3. Hexadecanoyl(palmitoyl)-glycerol-3-phosphate O-acyltransferase
   Glycerol 3-phosphate + fa6coa,Iso-C16:0 CoA Isohexadecanoyl-CoA <-> 1-hexadecanoyl-sn-glycerol 3-phosphate + CoA  (cytosol)
   Genes: BMW22_RS12325 and BMW22_RS11655

4. phosphoglucosamine mutase, EC 5.4.2.10
   D-Glucosamine 1-phosphate <-> D-Glucosamine 6-phosphate  (cytosol)
   Genes: BMW22_RS00105

5. Stearoyl-glycerol-3-phosphate O-acyltransferase
   Glycerol 3-phosphate + Stearoyl-CoA (n-C18:0CoA) -> 1-octadecanoyl-sn-glycerol 3-phosphate + CoA  (cytosol)
   Genes: BMW22_RS11655 and BMW22_RS12325

6. Tetradecanoyl-CoA(myristoyl)-glycerol-3-phosphate O-acyltransferase
   Glycerol 3-phosphate + Tetradecanoyl-CoA (n-C14:0CoA) <-> 1-tetradecanoyl-sn-glycerol 3-phosphate + CoA  (cytosol)
   Genes: BMW22_RS12325 and BMW22_RS11655

7. DTDP-4-Dehydrorhamnose 3, 5-Epimerase, EC 5.1.3.13
   dTDP-4-dehydro-6-deoxy-alpha-D-glucose(2-) -> dTDP-4-dehydro-6-deoxy-L-mannose(2-)  (cytosol)
   Genes: BMW22_RS20780 or BMW22_RS12385

8. Teichoic acid D-alanine substituted export
   Peptidoglycan polymer (n-1 subunits) + Prenol-45n teichoic acid-alanine substituted <-> glycerol teichoic acid (n=45), linked, D-ala substituted + Undecaprenyl phosphate  (cytosol)
   Genes: BMW22_RS17600 and unknown gene

9. phospho-N-acetylmuramoyl-pentapeptide-transferase (gamma-glutamate), EC 2.7.8.13
   UDP-N-acetylmuramoyl-L-alanyl-gamma-D-glutamyl-L-lysyl-D-alanyl-D-alanine + Undecaprenyl phosphate -> Undecaprenyl-diphospho-N-acetylmuramoyl-L-alanyl-gamma-D-glutamyl-L-lysyl-D-alanyl-D-alanine + UMP  (cytosol)
   Genes: BMW22_RS04075

10. UDP-N-acetylglucosamine-N-acetylmuramyl-(pentapeptide)pyrophosphoryl-undecaprenol N-acetylglucosamine transferase, EC 2.4.1.227
   Undecaprenyl-diphospho-N-acetylmuramoyl-L-alanyl-gamma-D-glutamyl-L-lysyl-D-alanyl-D-alanine + UDP-N-acetyl-alpha-D-glucosamine(2-) -> H+ + Undecaprenyl-diphospho-N-acetylmuramoyl-(N-acetylglucosamine)-L-alanyl-gamma-D-glutamyl-L-lysyl-D-alanyl-D-alanine + UDP  (cytosol)
   Genes: BMW22_RS04090

11. glutamine synthetase (uaaGgla), EC 6.3.1.2
   ATP + Ammonium + Undecaprenyl-diphospho-N-acetylmuramoyl-(N-acetylglucosamine)-L-alanyl-gamma-D-glutamyl-L-lysyl-D-alanyl-D-alanine -> ADP + H+ + phosphate + Undecaprenyl-diphospho-N-acetylmuramoyl-(N-acetylglucosamine)-L-alanyl-D-isoglutaminyl-L-lysyl-D-alanyl-D-alanine  (cytosol)
   Genes: BMW22_RS34325 or BMW22_RS39870 or BMW22_RS09185

12. phospho-N-acetylmuramoyl-pentapeptide-transferase (meso-2,6-diaminopimelate), EC 2.7.8.13
   Undecaprenyl phosphate + UDP-N-acetylmuramoyl-L-alanyl-D-glutamyl-meso-2,6-diaminopimeloyl-D-alanyl-D-alanine -> Undecaprenyl-diphospho-N-acetylmuramoyl-L-alanyl-D-glutamyl-meso-2,6-diaminopimeloyl-D-alanyl-D-alanine + UMP  (cytosol)
   Genes: BMW22_RS04075

13. UDP-N-acetylglucosamine-N-acetylmuramyl-(pentapeptide)pyrophosphoryl-undecaprenol N-acetylglucosamine transferase, EC 2.4.1.227
   UDP-N-acetyl-alpha-D-glucosamine(2-) + Undecaprenyl-diphospho-N-acetylmuramoyl-L-alanyl-D-glutamyl-meso-2,6-diaminopimeloyl-D-alanyl-D-alanine -> H+ + Undecaprenyl-diphospho-N-acetylmuramoyl-(N-acetylglucosamine)-L-ala-D-glu-meso-2,6-diaminopimeloyl-D-ala-D-ala + UDP  (cytosol)
   Genes: BMW22_RS04090

14. glutamine synthetase (uaagmda), EC 6.3.1.2
   ATP + Ammonium + Undecaprenyl-diphospho-N-acetylmuramoyl-(N-acetylglucosamine)-L-ala-D-glu-meso-2,6-diaminopimeloyl-D-ala-D-ala -> ADP + H+ + phosphate + Undecaprenyl-diphospho-N-acetylmuramoyl-(N-acetylglucosamine)-L-alanyl-D-glutaminyl-meso-2,6-diaminopimeloyl-D-alanyl-D-alanine  (cytosol)
   Genes: BMW22_RS34325 or BMW22_RS09185 or BMW22_RS39870

15. Peptidoglycan subunit synthesis
   Peptidoglycan polymer (n-1 subunits) + H+ + Undecaprenyl-diphospho-N-acetylmuramoyl-(N-acetylglucosamine)-L-ala-D-glu-meso-2,6-diaminopimeloyl-D-ala-D-ala -> Peptidoglycan polymer (n subunits) + CO2 + Undecaprenyl diphosphate  (cytosol)
   Genes: BMW22_RS11620 or BMW22_RS21230 or BMW22_RS13645 or BMW22_RS14435 or BMW22_RS33885

16. undecaprenyl-diphosphatase, EC 3.6.1.27
   H2O + Undecaprenyl diphosphate -> H+ + phosphate + Undecaprenyl phosphate  (cytosol)
   Genes: BMW22_RS20345

17. Teichoic acid glucose substituted export
   Peptidoglycan polymer (n-1 subunits) + Prenol-45n teichoic acid-glucose substituted <-> glycerol teichoic acid (n=45), linked, glucose substituted + Undecaprenyl phosphate  (cytosol)
   Genes: unknown gene and BMW22_RS17600

18. Teichoic acid unsubstituted export
   Peptidoglycan polymer (n-1 subunits) + Prenol-45n teichoic acid <-> glycerol teichoic acid (n=45), linked, unsubstituted + Undecaprenyl phosphate  (cytosol)
   Genes: unknown gene and BMW22_RS17600

19. UDP-N-acetylenolpyruvoylglucosamine reductase, EC 1.1.1.158
   H+ + NADPH + UDP-N-acetyl-3-O-(1-carboxyvinyl)-D-glucosamine -> NADP+ + UDP-N-acetylmuramate  (cytosol)
   Genes: BMW22_RS04100

20. UDP-N-acetylmuramoyl-L-alanine synthetase, EC 6.3.2.8
   L-alanine + ATP + UDP-N-acetylmuramate -> ADP + H+ + phosphate + UDP-N-acetylmuramoyl-L-alanine  (cytosol)
   Genes: BMW22_RS04095

21. UDP-N-acetylmuramoyl-L-alanyl-D-glutamate synthetase, EC 6.3.2.9
   ATP + D-Glutamate + UDP-N-acetylmuramoyl-L-alanine -> ADP + H+ + phosphate + UDP-N-acetylmuramoyl-L-alanyl-D-glutamate  (cytosol)
   Genes: BMW22_RS04080

22. UDP-N-acetylmuramoyl-L-alanyl-D-glutamyl-meso-2,6-diaminopimelate synthetase, EC 6.3.2.13
   meso-2,6-Diaminoheptanedioate + ATP + UDP-N-acetylmuramoyl-L-alanyl-D-glutamate -> ADP + H+ + phosphate + UDP-N-acetylmuramoyl-L-alanyl-D-gamma-glutamyl-meso-2,6-diaminopimelate  (cytosol)
   Genes: BMW22_RS04065

23. UDP-N-acetylmuramoyl-L-alanyl-D-glutamyl-meso-2,6-diaminopimeloyl-D-alanyl-D-alanine synthetase, EC 6.3.2.15
   D-Alanyl-D-alanine + ATP + UDP-N-acetylmuramoyl-L-alanyl-D-gamma-glutamyl-meso-2,6-diaminopimelate -> ADP + H+ + phosphate + UDP-N-acetylmuramoyl-L-alanyl-D-glutamyl-meso-2,6-diaminopimeloyl-D-alanyl-D-alanine  (cytosol)

24. Undecaprenyl diphosphate synthase, EC 2.5.1.31
   Farnesyl diphosphate + 8 Isopentenyl diphosphate -> 8 Diphosphate + Undecaprenyl diphosphate  (cytosol)
   Genes: BMW22_RS10015

25. URFGTT, EC 2.1.1.-
   2-Octaprenyl-6-methoxy-1,4-benzoquinone + S-Adenosyl-L-methionine -> 2-Octaprenyl-3-methyl-6-methoxy-1,4-benzoquinone + S-Adenosyl-L-homocysteine + H+  (cytosol)
   Genes: BMW22_RS19125

Genes: BMW22_RS38745, BMW22_RS09240, BMW22_RS34325, BMW22_RS09185, BMW22_RS39870, BMW22_RS12325, BMW22_RS11655, BMW22_RS04075, BMW22_RS11620, BMW22_RS21230, BMW22_RS13645, BMW22_RS14435, BMW22_RS33885, BMW22_RS00105, BMW22_RS20780, BMW22_RS12385, BMW22_RS17600, BMW22_RS04065, BMW22_RS04090, BMW22_RS04080, BMW22_RS04095, BMW22_RS04100, BMW22_RS20345, BMW22_RS10015, BMW22_RS19125

Subsystem: Cell wall biosynthesis